# Lipid metabolism > phytosterol biosynthesis > phytosterol C4-demethylation complex > scaffold protein component ERG28

Organism: Phyllostachys edulis
Source: MapMan bin assignment (PLAZA 5.0)

Genes assigned to this bin (3):
- PH02Gene18014
- PH02Gene27365
- PH02Gene47486

Identifier: 5.5.2.5
Parent bin: Lipid metabolism > phytosterol biosynthesis > phytosterol C4-demethylation complex
